A KEGG organism pathway
Organism: Streptomyces xiamenensis (Prokaryotes > Bacteria > Actinomycetota > Streptomyces)
Genes are placed on KEGG's reference pathway by orthology. The organism may not use every step.

[Reactions]
3-Cyano-L-alanine => gamma-Glutamyl-beta-cyanoalanine. 3-Cyano-L-alanine + L-Glutamate <=> gamma-Glutamyl-beta-cyanoalanine + H2O (R03970, EC 2.3.2.2). Catalysed by gamma-glutamyltranspeptidase / glutathione hydrolase: SXIM_47420.
3-Aminopropiononitrile => gamma-Glutamyl-beta-aminopropiononitrile. 3-Aminopropiononitrile + L-Glutamate <=> gamma-Glutamyl-beta-aminopropiononitrile + H2O (R03971, EC 2.3.2.2). Catalysed by gamma-glutamyltranspeptidase / glutathione hydrolase: SXIM_47420.
Dhurrin => (S)-4-Hydroxymandelonitrile. Dhurrin + H2O <=> (S)-4-Hydroxymandelonitrile + beta-D-Glucose (R10035, EC 3.2.1.21). Catalysed by beta-glucosidase: SXIM_41670, SXIM_44470; beta-glucosidase: SXIM_50760, SXIM_39530.
Glycine <=> L-Serine. 5,10-Methylenetetrahydrofolate + Glycine + H2O <=> Tetrahydrofolate + L-Serine (R00945, EC 2.1.2.1). Catalysed by glycine hydroxymethyltransferase: SXIM_50170, SXIM_42970.
Prunasin => Mandelonitrile. Prunasin + H2O <=> Mandelonitrile + D-Glucose (R02558, EC 3.2.1.21). Catalysed by beta-glucosidase: SXIM_41670, SXIM_44470; beta-glucosidase: SXIM_50760, SXIM_39530.
Amygdalin => Prunasin. Prunasin + D-Glucose <=> Amygdalin + H2O (R02985, EC 3.2.1.21). Catalysed by beta-glucosidase: SXIM_41670, SXIM_44470; beta-glucosidase: SXIM_50760, SXIM_39530.
Lotaustralin => (2R)-2-Hydroxy-2-methylbutanenitrile. Lotaustralin + H2O <=> (2R)-2-Hydroxy-2-methylbutanenitrile + beta-D-Glucose (R10039, EC 3.2.1.21). Catalysed by beta-glucosidase: SXIM_41670, SXIM_44470; beta-glucosidase: SXIM_50760, SXIM_39530.
Linamarin => Acetone cyanohydrin. Linamarin + H2O <=> Acetone cyanohydrin + beta-D-Glucose (R10040, EC 3.2.1.21). Catalysed by beta-glucosidase: SXIM_41670, SXIM_44470; beta-glucosidase: SXIM_50760, SXIM_39530.

This pathway is Cyanoamino acid metabolism - Streptomyces xiamenensis.
KEGG pathway sxi00460
Class: Metabolism > Metabolism of other amino acids
